Organism: Blastochloris viridis. Proteins placed by automatic annotation (unreviewed entries).

Sub-pathway: 4-methyl-5-(2-phosphoethyl)-thiazole from 5-(2-hydroxyethyl)-4-methylthiazole
Step 1 of 1: hydroxyethylthiazole kinase (EC 2.7.1.50). Genes: thiM (BVIRIDIS_03820, A0A0H5BAA9)
  5-(2-hydroxyethyl)-4-methylthiazole + ATP = 4-methyl-5-(2-phosphooxyethyl)-thiazole + ADP + H(+) [RHEA:24212]

Sub-pathway: thiamine phosphate from 4-amino-2-methyl-5-diphosphomethylpyrimidine and 4-methyl-5-(2-phosphoethyl)-thiazole
Step 1 of 1: thiamine phosphate synthase (EC 2.5.1.3). Genes: thiE_1 (BVIRIDIS_03830, A0A0H5BNN8)
  2-[(2R,5Z)-2-carboxy-4-methylthiazol-5(2H)-ylidene]ethyl phosphate + 4-amino-2-methyl-5-(diphosphooxymethyl)pyrimidine + 2 H(+) = thiamine phosphate + CO2 + diphosphate [RHEA:47844]
  4-methyl-5-(2-phosphooxyethyl)-thiazole + 4-amino-2-methyl-5-(diphosphooxymethyl)pyrimidine + H(+) = thiamine phosphate + diphosphate [RHEA:22328]
  2-(2-carboxy-4-methylthiazol-5-yl)ethyl phosphate + 4-amino-2-methyl-5-(diphosphooxymethyl)pyrimidine + 2 H(+) = thiamine phosphate + CO2 + diphosphate [RHEA:47848]

Sub-pathway: thiamine diphosphate from thiamine phosphate
Step 1 of 1: thiamine-phosphate kinase (EC 2.7.4.16). Genes: thiL (BVIRIDIS_16290, A0A0H5BQ02)
  thiamine phosphate + ATP = thiamine diphosphate + ADP [RHEA:15913]

Not placed at a step:
Member: phosphomethylpyrimidine synthase (EC 4.1.99.17). Genes: thiC (BVIRIDIS_24930, A0A0H5BFS8)
  5-amino-1-(5-phospho-beta-D-ribosyl)imidazole + S-adenosyl-L-methionine = 4-amino-2-methyl-5-(phosphooxymethyl)pyrimidine + CO + 5'-deoxyadenosine + formate + L-methionine + 3 H(+) [RHEA:24840]
Member: thiazole synthase (EC 2.8.1.10). Genes: thiG_1 (BVIRIDIS_13780, A0A0H5BIZ3)
  [ThiS sulfur-carrier protein]-C-terminal-Gly-aminoethanethioate + 2-iminoacetate + 1-deoxy-D-xylulose 5-phosphate = [ThiS sulfur-carrier protein]-C-terminal Gly-Gly + 2-[(2R,5Z)-2-carboxy-4-methylthiazol-5(2H)-ylidene]ethyl phosphate + 2 H2O + H(+) [RHEA:26297]
Other members. Genes: thiD (BVIRIDIS_03840, A0A0H5B741)

Pathway: thiamine diphosphate biosynthesis (cofactor biosynthesis) in Blastochloris viridis.
